A KEGG organism pathway
Organism: Arthrobacter citreus (Prokaryotes > Bacteria > Actinomycetota > Arthrobacter)
Derived from the reference map by orthology, which does not show that the pathway is active here.

Reactions:
- Malonyl-CoA + Acyl-carrier protein => Malonyl-[acyl-carrier protein]. Malonyl-CoA + Acyl-carrier protein <=> CoA + Malonyl-[acyl-carrier protein] (R01626, EC 2.3.1.39). Catalysed by [acyl-carrier-protein] S-malonyltransferase: fabD (HPK19_09660).
- Apo-[acyl-carrier protein] => Acyl-carrier protein. CoA + Apo-[acyl-carrier protein] <=> Adenosine 3',5'-bisphosphate + Acyl-carrier protein (R01625, EC 2.7.8.7). Catalysed by holo-[acyl-carrier protein] synthase: HPK19_19045.

Name of this pathway: Mycolic acid biosynthesis - Arthrobacter citreus
KEGG pathway acit00074
Class: Metabolism > Lipid metabolism
